# DNA replication - Georgenia sp. TF02-10
KEGG pathway gew03030
Organism: Georgenia sp. TF02-10 (Prokaryotes > Bacteria > Actinomycetota > Georgenia)
Derived from the reference map by orthology, which does not show that the pathway is active here.
Only part of this genome's gene assignments is listed here.
Class: Genetic Information Processing > Replication and repair

Genes
  ligA (MF406_13200): DNA ligase (NAD+) [K01972; EC 6.5.1.2]
  dnaB (MF406_01180): replicative DNA helicase [K02314; EC 5.6.2.3]
  dnaG (MF406_10990): DNA primase [K02316; EC 2.7.7.101]
  polA (MF406_08180): DNA polymerase I [K02335; EC 2.7.7.7]
  dnaE (MF406_07150): DNA polymerase III subunit alpha [K02337; EC 2.7.7.7]
  dnaN (MF406_01345): DNA polymerase III subunit beta [K02338; EC 2.7.7.7]
  holA (MF406_11585): DNA polymerase III subunit delta [K02340; EC 2.7.7.7]
  MF406_02745: DNA polymerase III subunit gamma and tau [K02343; EC 2.7.7.7]
